S-adenosyl-L-methionine biosynthesis in Cytobacillus solani

Class: Amino-acid biosynthesis. Proteins placed by automatic annotation (unreviewed entries).

Sub-pathway: S-adenosyl-L-methionine from L-methionine
Step 1 of 1: methionine adenosyltransferase (EC 2.5.1.6). Genes: metK (AN957_21435, A0A0Q3SMR1)
  L-methionine + ATP + H2O = S-adenosyl-L-methionine + phosphate + diphosphate [RHEA:21080]
